A KEGG organism pathway
Organism: Eubacterium limosum (Prokaryotes > Bacteria > Clostridia > Eubacterium)
Genes are placed on KEGG's reference pathway by orthology. The organism may not use every step.

## Genes
B2M23_08810: single-stranded-DNA-specific exonuclease RecJ [K07462; EC 3.1.-.-]
B2M23_03100: single-stranded DNA-binding protein [K03111]
B2M23_11210: single-stranded DNA-binding protein [K03111]
B2M23_16505: hypothetical protein [K03111]
B2M23_03200: DNA replication and repair protein RecF [K03629]
B2M23_20540: DNA repair protein RecO [K03584]
B2M23_11720: recombination protein RecR [K06187]
B2M23_17135: DNA recombination/repair protein RecA [K03553]
B2M23_08170: Holliday junction branch migration protein RuvA [K03550]
B2M23_08175: Holliday junction branch migration DNA helicase RuvB [K03551; EC 5.6.2.4]
B2M23_10080: DNA helicase RecG [K03655; EC 5.6.2.4]
B2M23_13375: conjugal transfer protein TraA [K03581; EC 3.1.11.5]
B2M23_14060: DNA polymerase III subunit alpha [K02337; EC 2.7.7.7]
polC (B2M23_15035): DNA polymerase III subunit alpha [K03763; EC 2.7.7.7]
B2M23_03190: DNA polymerase III subunit beta [K02338; EC 2.7.7.7]
B2M23_11710: DNA polymerase III, subunit gamma and tau [K02343; EC 2.7.7.7]
B2M23_08920: DNA polymerase III subunit delta [K02340; EC 2.7.7.7]
B2M23_02995: DNA polymerase III subunit delta' [K02341; EC 2.7.7.7]
B2M23_12695: DNA polymerase III subunit epsilon [K02342; EC 2.7.7.7]
B2M23_10015: primosomal protein N' [K04066; EC 5.6.2.4]

This pathway is Homologous recombination - Eubacterium limosum.
KEGG pathway elim03440
Class: Genetic Information Processing > Replication and repair
